L-glutamate biosynthesis via GLT pathway in Candolleomyces aberdarensis

Class: Amino-acid biosynthesis. Proteins placed by automatic annotation (unreviewed entries).

Sub-pathway: L-glutamate from 2-oxoglutarate and L-glutamine (NAD(+) route)
Step 1 of 1: glutamate synthase (NADH) (EC 1.4.1.14). Genes: EST38_g983 (A0A4Q2DYC2)
  2 L-glutamate + NAD(+) = L-glutamine + 2-oxoglutarate + NADH + H(+) [RHEA:13753]
